KBase model GCF_000195085.1: Reactions with no subsystem (part 2 of 2)
Organism: Candidatus Pelagibacter sp. IMCC9063
177 reactions and 140 genes.

- 13-methyl-3-hydroxy-tetra-decanoyl-ACP => H2O + 13-methyl-trans-tetra-dec-2-enoyl-ACP in the cytosol. 13-methyl-3-hydroxy-tetra-decanoyl-ACP hydro-lyase (EC 4.2.1.0), no gene assigned.
- NADH + H+ + 13-methyl-trans-tetra-dec-2-enoyl-ACP => NAD + 13-methyl-tetra-decanoyl-ACP in the cytosol. 13-methyl-trans-tetra-dec-2-enoyl-ACP:NAD+ oxidoreductase (A-specific) (EC 1.3.1.0), encoded by SAR11G3_RS01535.
- Malonyl-acyl-carrierprotein- + 13-methyl-tetra-decanoyl-ACP => CO2 + ACP + 15-methyl-3-oxo-hexa-decanoyl-ACP in the cytosol. 13-methyl-tetra-decanoyl-ACP:malonyl-[acyl-carrier-protein] C-acyltransferase (decarboxylating) (EC 2.3.1.0), no gene assigned.
- NADPH + H+ + 15-methyl-3-oxo-hexa-decanoyl-ACP <=> NADP + 15-methyl-3-hydroxy-hexa-decanoyl-ACP in the cytosol. 15-methyl-3-oxo-hexa-decanoyl-ACP:NADP+ oxidoreductase (EC 1.1.1.0), encoded by SAR11G3_RS03805 and SAR11G3_RS04360 and SAR11G3_RS03855.
- 15-methyl-3-hydroxy-hexa-decanoyl-ACP => H2O + 15-methyl-trans-hexa-dec-2-enoyl-ACP in the cytosol. 15-methyl-3-hydroxy-hexa-decanoyl-ACP hydro-lyase (EC 4.2.1.0), no gene assigned.
- NADH + H+ + 15-methyl-trans-hexa-dec-2-enoyl-ACP => NAD + 15-methyl-hexa-decanoyl-ACP in the cytosol. 15-methyl-trans-hexa-dec-2-enoyl-ACP:NAD+ oxidoreductase (A-specific) (EC 1.3.1.0), encoded by SAR11G3_RS01535.
- NADPH + H+ + 4-methyl-3-oxo-hexanoyl-ACP <=> NADP + 4-methyl-3-hydroxy-hexanoyl-ACP in the cytosol. 4-methyl-3-oxo-hexanoyl-ACP:NADP+ oxidoreductase (EC 1.1.1.0), encoded by SAR11G3_RS03805 and SAR11G3_RS04360 and SAR11G3_RS03855.
- 4-methyl-3-hydroxy-hexanoyl-ACP => H2O + 4-methyl-trans-hex-2-enoyl-ACP in the cytosol. 4-methyl-3-hydroxy-hexanoyl-ACP hydro-lyase (EC 4.2.1.0), no gene assigned.
- NADH + H+ + 4-methyl-trans-hex-2-enoyl-ACP => NAD + 4-methyl-hexanoyl-ACP in the cytosol. 4-methyl-trans-hex-2-enoyl-ACP:NAD+ oxidoreductase (A-specific) (EC 1.3.1.0), encoded by SAR11G3_RS01535.
- Malonyl-acyl-carrierprotein- + 4-methyl-hexanoyl-ACP => CO2 + ACP + 6-methyl-3-oxo-octanoyl-ACP in the cytosol. 4-methyl-hexanoyl-ACP:malonyl-[acyl-carrier-protein] C-acyltransferase (decarboxylating) (EC 2.3.1.0), no gene assigned.
- NADPH + H+ + 6-methyl-3-oxo-octanoyl-ACP <=> NADP + 6-methyl-3-hydroxy-octanoyl-ACP in the cytosol. 6-methyl-3-oxo-octanoyl-ACP:NADP+ oxidoreductase (EC 1.1.1.0), encoded by SAR11G3_RS03805 and SAR11G3_RS04360 and SAR11G3_RS03855.
- 6-methyl-3-hydroxy-octanoyl-ACP => H2O + 6-methyl-trans-oct-2-enoyl-ACP in the cytosol. 6-methyl-3-hydroxy-octanoyl-ACP hydro-lyase (EC 4.2.1.0), no gene assigned.
- NADH + H+ + 6-methyl-trans-oct-2-enoyl-ACP => NAD + 6-methyl-octanoyl-ACP in the cytosol. 6-methyl-trans-oct-2-enoyl-ACP:NAD+ oxidoreductase (A-specific) (EC 1.3.1.0), encoded by SAR11G3_RS01535.
- Malonyl-acyl-carrierprotein- + 6-methyl-octanoyl-ACP => CO2 + ACP + 8-methyl-3-oxo-decanoyl-ACP in the cytosol. 6-methyl-octanoyl-ACP:malonyl-[acyl-carrier-protein] C-acyltransferase (decarboxylating) (EC 2.3.1.0), no gene assigned.
- NADPH + H+ + 8-methyl-3-oxo-decanoyl-ACP <=> NADP + 8-methyl-3-hydroxy-decanoyl-ACP in the cytosol. 8-methyl-3-oxo-decanoyl-ACP:NADP+ oxidoreductase (EC 1.1.1.0), encoded by SAR11G3_RS03805 and SAR11G3_RS04360 and SAR11G3_RS03855.
- 8-methyl-3-hydroxy-decanoyl-ACP => H2O + 8-methyl-trans-dec-2-enoyl-ACP in the cytosol. 8-methyl-3-hydroxy-decanoyl-ACP hydro-lyase (EC 4.2.1.0), no gene assigned.
- NADH + H+ + 8-methyl-trans-dec-2-enoyl-ACP => NAD + 8-methyl-decanoyl-ACP in the cytosol. 8-methyl-trans-dec-2-enoyl-ACP:NAD+ oxidoreductase (A-specific) (EC 1.3.1.0), encoded by SAR11G3_RS01535.
- Malonyl-acyl-carrierprotein- + 8-methyl-decanoyl-ACP => CO2 + ACP + 10-methyl-3-oxo-dodecanoyl-ACP in the cytosol. 8-methyl-decanoyl-ACP:malonyl-[acyl-carrier-protein] C-acyltransferase (decarboxylating) (EC 2.3.1.0), no gene assigned.
- NADPH + H+ + 10-methyl-3-oxo-dodecanoyl-ACP <=> NADP + 10-methyl-3-hydroxy-dodecanoyl-ACP in the cytosol. 10-methyl-3-oxo-dodecanoyl-ACP:NADP+ oxidoreductase (EC 1.1.1.0), encoded by SAR11G3_RS03805 and SAR11G3_RS04360 and SAR11G3_RS03855.
- 10-methyl-3-hydroxy-dodecanoyl-ACP => H2O + 10-methyl-trans-dodec-2-enoyl-ACP in the cytosol. 10-methyl-3-hydroxy-dodecanoyl-ACP hydro-lyase (EC 4.2.1.0), no gene assigned.
- NADH + H+ + 10-methyl-trans-dodec-2-enoyl-ACP => NAD + 10-methyl-dodecanoyl-ACP in the cytosol. 10-methyl-trans-dodec-2-enoyl-ACP:NAD+ oxidoreductase (A-specific) (EC 1.3.1.0), encoded by SAR11G3_RS01535.
- Malonyl-acyl-carrierprotein- + 10-methyl-dodecanoyl-ACP => CO2 + ACP + 12-methyl-3-oxo-tetra-decanoyl-ACP in the cytosol. 10-methyl-dodecanoyl-ACP:malonyl-[acyl-carrier-protein] C-acyltransferase (decarboxylating) (EC 2.3.1.0), no gene assigned.
- NADPH + H+ + 12-methyl-3-oxo-tetra-decanoyl-ACP <=> NADP + 12-methyl-3-hydroxy-tetra-decanoyl-ACP in the cytosol. 12-methyl-3-oxo-tetra-decanoyl-ACP:NADP+ oxidoreductase (EC 1.1.1.0), encoded by SAR11G3_RS03805 and SAR11G3_RS04360 and SAR11G3_RS03855.
- 12-methyl-3-hydroxy-tetra-decanoyl-ACP => H2O + 12-methyl-trans-tetra-dec-2-enoyl-ACP in the cytosol. 12-methyl-3-hydroxy-tetra-decanoyl-ACP hydro-lyase (EC 4.2.1.0), no gene assigned.
- NADH + H+ + 12-methyl-trans-tetra-dec-2-enoyl-ACP => NAD + 12-methyl-tetra-decanoyl-ACP in the cytosol. 12-methyl-trans-tetra-dec-2-enoyl-ACP:NAD+ oxidoreductase (A-specific) (EC 1.3.1.0), encoded by SAR11G3_RS01535.
- Malonyl-acyl-carrierprotein- + 12-methyl-tetra-decanoyl-ACP => CO2 + ACP + 14-methyl-3-oxo-hexa-decanoyl-ACP in the cytosol. 12-methyl-tetra-decanoyl-ACP:malonyl-[acyl-carrier-protein] C-acyltransferase (decarboxylating) (EC 2.3.1.0), no gene assigned.
- NADPH + H+ + 14-methyl-3-oxo-hexa-decanoyl-ACP <=> NADP + 14-methyl-3-hydroxy-hexa-decanoyl-ACP in the cytosol. 14-methyl-3-oxo-hexa-decanoyl-ACP:NADP+ oxidoreductase (EC 1.1.1.0), encoded by SAR11G3_RS03805 and SAR11G3_RS04360 and SAR11G3_RS03855.
- 14-methyl-3-hydroxy-hexa-decanoyl-ACP => H2O + 14-methyl-trans-hexa-dec-2-enoyl-ACP in the cytosol. 14-methyl-3-hydroxy-hexa-decanoyl-ACP hydro-lyase (EC 4.2.1.0), no gene assigned.
- NADH + H+ + 14-methyl-trans-hexa-dec-2-enoyl-ACP => NAD + 14-methyl-hexa-decanoyl-ACP in the cytosol. 14-methyl-trans-hexa-dec-2-enoyl-ACP:NAD+ oxidoreductase (A-specific) (EC 1.3.1.0), encoded by SAR11G3_RS01535.
- => DNA replication in the cytosol. DNA replication, encoded by SAR11G3_RS03600 and SAR11G3_RS01480 and SAR11G3_RS04830 and SAR11G3_RS05595 and SAR11G3_RS05335 and SAR11G3_RS05130 and SAR11G3_RS01475 and SAR11G3_RS02495 and SAR11G3_RS03475 and SAR11G3_RS05475 and SAR11G3_RS05915 and SAR11G3_RS05330 and SAR11G3_RS03610 and SAR11G3_RS03265 and SAR11G3_RS01465.
- Isopentenyldiphosphate + all-trans-Heptaprenyl diphosphate => PPi + H+ + Farnesylfarnesylgeraniol in the cytosol. rxn12008 (EC 2.5.1.-), encoded by SAR11G3_RS04630.
- H2O + gly-asp-L <=> Glycine + L-Aspartate in the cytosol. aminopeptidase (EC 3.4.13.18), encoded by SAR11G3_RS05950 or SAR11G3_RS04405.
- H2O + Gly-Phe <=> Glycine + L-Phenylalanine in the cytosol. Gly-Phe aminopeptidase (EC 3.4.11.2), encoded by SAR11G3_RS05950 or SAR11G3_RS04405.
- H2O + L-alanylglycine <=> Glycine + L-Alanine in the cytosol. aminopeptidase (EC 3.4.13.18), encoded by SAR11G3_RS05950 or SAR11G3_RS04405.
- H2O + Gly-Tyr <=> Glycine + L-Tyrosine in the cytosol. Gly-Try aminopeptidase (EC 3.4.11.2), encoded by SAR11G3_RS05950 or SAR11G3_RS04405.
- H2O + Gly-Gln <=> Glycine + L-Glutamine in the cytosol. aminopeptidase (EC 3.4.13.18), encoded by SAR11G3_RS05950 or SAR11G3_RS04405.
- H2O + Gly-Cys <=> Glycine + L-Cysteine in the cytosol. Gly-Cys aminopeptidase (EC 3.4.11.2), encoded by SAR11G3_RS05950 or SAR11G3_RS04405.
- H2O + gly-glu-L <=> L-Glutamate + Glycine in the cytosol. methionyl aminopeptidase, encoded by SAR11G3_RS05950 or SAR11G3_RS04405.
- ATP + L-Glutamate + 10-Formyltetrahydrofolate => ADP + Phosphate + H+ + 10-Formyl-THF-L-glutamate in the cytosol. 10-Formyltetrahydrofolate:L-glutamate ligase (ADP-forming) (EC 6.3.2.12, 6.3.2.17), encoded by SAR11G3_RS02725.
- H2O + ala-L-glu-L <=> L-Glutamate + L-Alanine in the cytosol. methionyl aminopeptidase, encoded by SAR11G3_RS05950 or SAR11G3_RS04405.
- 2-Oxoglutarate + 4-Hydroxy-L-glutamate <=> L-Glutamate + 4-Hydroxy-2-oxoglutarate in the cytosol. 4-Hydroxy-L-glutamate:2-oxoglutarate aminotransferase (EC 2.6.1.23), encoded by SAR11G3_RS03440 and SAR11G3_RS04675 and SAR11G3_RS02085.
- H2O + ala-L-Thr-L <=> L-Alanine + L-Threonine in the cytosol. methionyl aminopeptidase, encoded by SAR11G3_RS05950 or SAR11G3_RS04405.
- H2O + Ala-Gln <=> L-Alanine + L-Glutamine in the cytosol. aminopeptidase (EC 3.4.13.18), encoded by SAR11G3_RS05950 or SAR11G3_RS04405.
- H2O + ala-L-asp-L <=> L-Alanine + L-Aspartate in the cytosol. aminopeptidase (EC 3.4.13.18), encoded by SAR11G3_RS05950 or SAR11G3_RS04405.
- H2O + Ala-His <=> L-Alanine + L-Histidine in the cytosol. aminopeptidase (EC 3.4.13.18), encoded by SAR11G3_RS05950 or SAR11G3_RS04405.
- H2O + H+ + met-L-ala-L <=> L-Alanine + L-Methionine in the cytosol. methionyl aminopeptidase, encoded by SAR11G3_RS05950 or SAR11G3_RS04405.
- H2O + Gly-Met <=> Glycine + L-Methionine in the cytosol. aminopeptidase (EC 3.4.13.18), encoded by SAR11G3_RS05950 or SAR11G3_RS04405.
- H2O + Gly-Leu <=> Glycine + L-Leucine in the cytosol. Gly-Leu aminopeptidase (EC 3.4.11.2), encoded by SAR11G3_RS05950 or SAR11G3_RS04405.
- H2O + gly-asn-L <=> Glycine + L-Asparagine in the cytosol. methionyl aminopeptidase, encoded by SAR11G3_RS05950 or SAR11G3_RS04405.
- L-Glutamine + Chorismate => Pyruvate + L-Glutamate + H+ + ABEE in the cytosol. para-aminobenzoate synthetase component II, no gene assigned.
- TPP + ALCTT <=> Pyruvate + 2-Hydroxyethyl-ThPP in the cytosol. 2-Acetolactate pyruvate-lyase (carboxylating) (EC 2.2.1.6), encoded by SAR11G3_RS00010 and SAR11G3_RS00015.
- 2-Oxobutyrate + 2-Hydroxyethyl-ThPP <=> TPP + 2-Aceto-2-hydroxybutanoate in the cytosol. (S)-2-Aceto-2-hydroxybutanoate pyruvate-lyase (carboxylating) (EC 2.2.1.6), encoded by SAR11G3_RS00010 and SAR11G3_RS00015.
- NADPH + H+ + 8-methyl-3-oxo-nonanoyl-ACP <=> NADP + 8-methyl-3-hydroxy-nonanoyl-ACP in the cytosol. 8-methyl-3-oxo-nonanoyl-ACP:NADP+ oxidoreductase (EC 1.1.1.0), encoded by SAR11G3_RS03805 and SAR11G3_RS04360 and SAR11G3_RS03855.
- NAD + TTP <=> NADP + H+ + dTDP in the cytosol. NAD kinase (dTTP) (EC 2.7.1.23), encoded by SAR11G3_RS06250.
- H2O + gly-pro-L => Glycine + L-Proline in the cytosol. methionyl aminopeptidase, encoded by SAR11G3_RS05950 or SAR11G3_RS04405.
- NADPH + H+ + 3-Oxooctodecanoyl-ACP <=> NADP + 3-Hydroxyoctodecanoyl-ACP in the cytosol. 3-Hydroxyoctodecanoyl-ACP:NADP+ oxidoreductase (EC 1.1.1.0), encoded by SAR11G3_RS03805 and SAR11G3_RS04360 and SAR11G3_RS03855.
- ATP + H2CO3 + AIR => ADP + Phosphate + H+ + 5'-Phosphoribosyl-4-carboxy-5-aminoimidazole in the cytosol. NCAIR synthetase and NCAIR mutase, encoded by SAR11G3_RS06835 and SAR11G3_RS06840.
- NADH + H+ + 14-methyl-trans-pentadec-2-enoyl-ACP => NAD + 14-methyl-pentadecanoyl-ACP in the cytosol. 14-methyl-trans-pentadec-2-enoyl-ACP:NAD+ oxidoreductase (A-specific) (EC 1.3.1.0), encoded by SAR11G3_RS01535.
- NADPH + H+ + 4-methyl-3-oxo-pentanoyl-ACP <=> NADP + 4-methyl-3-hydroxy-pentanoyl-ACP in the cytosol. 4-methyl-3-oxo-pentanoyl-ACP:NADP+ oxidoreductase (EC 1.1.1.0), encoded by SAR11G3_RS03805 and SAR11G3_RS04360 and SAR11G3_RS03855.
- NADPH + H+ + 10-methyl-3-oxo-undecanoyl-ACP <=> NADP + 10-methyl-3-hydroxy-undecanoyl-ACP in the cytosol. 10-methyl-3-oxo-undecanoyl-ACP:NADP+ oxidoreductase (EC 1.1.1.0), encoded by SAR11G3_RS03805 and SAR11G3_RS04360 and SAR11G3_RS03855.
- Acetyl-CoA + Carboxybiotin-carboxyl-carrier protein => Malonyl-CoA + Holo-[carboxylase] in the cytosol. Acetyl-CoA:carbon-dioxide ligase (ADP-forming) (EC 6.4.1.2), encoded by SAR11G3_RS00685 and SAR11G3_RS01285 and SAR11G3_RS02730.
- NADH + H+ + 10-methyl-trans-undec-2-enoyl-ACP => NAD + 10-methyl-undecanoyl-ACP in the cytosol. 10-methyl-trans-undec-2-enoyl-ACP:NAD+ oxidoreductase (A-specific) (EC 1.3.1.0), encoded by SAR11G3_RS01535.
- NADH + H+ + 6-methyl-trans-hept-2-enoyl-ACP => NAD + 6-methyl-heptanoyl-ACP in the cytosol. 6-methyl-trans-hept-2-enoyl-ACP:NAD+ oxidoreductase (A-specific) (EC 1.3.1.0), encoded by SAR11G3_RS01535.
- H+ + dATP + GMP <=> GDP + dADP in the cytosol. guanylate kinase (GMP:dATP), encoded by SAR11G3_RS04370.
- => RNA transcription in the cytosol. RNA transcription, encoded by SAR11G3_RS05490 and SAR11G3_RS05655 and SAR11G3_RS01570 and SAR11G3_RS05795 and SAR11G3_RS02165 and SAR11G3_RS03480 and SAR11G3_RS02555.
- O2 + 4 H+ + 4 Cytochrome c2+ <=> 2 H2O + 4 Cytochrome c3+ in the cytosol. Ferrocytochrome-c:oxygen oxidoreductase (EC 1.7.2.1, 1.9.3.1), encoded by SAR11G3_RS03165 or SAR11G3_RS03135 or SAR11G3_RS03160 or SAR11G3_RS03170 or SAR11G3_RS03140 or SAR11G3_RS03155 or SAR11G3_RS03185.
- H2O + NAD + Aminoacetaldehyde => NADH + Glycine + 2 H+ in the cytosol. aldehyde dehydrogenase (aminoacetaldehyde, NAD), encoded by SAR11G3_RS03985 and SAR11G3_RS06230.
- H2O + Ala-Leu => L-Alanine + L-Leucine in the cytosol. aminopeptidase (EC 3.4.13.18), encoded by SAR11G3_RS05950 or SAR11G3_RS04405.
- O2 + 2-Octaprenyl-6-methoxyphenol => H2O + 2-Octaprenyl-6-methoxy-1,4-benzoquinone in the cytosol. 2-octaprenyl-6-methoxyphenol hydroxylase, encoded by SAR11G3_RS01930.
- => Protein biosynthesis in the cytosol. Protein biosynthesis, encoded by SAR11G3_RS03035 and SAR11G3_RS00735 and SAR11G3_RS02860 and SAR11G3_RS02850 and SAR11G3_RS06825 and SAR11G3_RS05155 and SAR11G3_RS06005 and SAR11G3_RS05750 and SAR11G3_RS05665 and SAR11G3_RS05560 and SAR11G3_RS02990 and SAR11G3_RS04245 and SAR11G3_RS04440 and SAR11G3_RS05805 and SAR11G3_RS02515 and SAR11G3_RS05685 and SAR11G3_RS04340 and SAR11G3_RS05790 and SAR11G3_RS05085 and SAR11G3_RS05395 and SAR11G3_RS05740 and SAR11G3_RS05760 and SAR11G3_RS04835 and SAR11G3_RS05700 and SAR11G3_RS05650 and SAR11G3_RS05785 and SAR11G3_RS06715 and SAR11G3_RS05680 and SAR11G3_RS01645 and SAR11G3_RS00140 and SAR11G3_RS05755 and SAR11G3_RS04640 and SAR11G3_RS04900 and SAR11G3_RS05705 and SAR11G3_RS01485 and SAR11G3_RS02855 and SAR11G3_RS05770 and SAR11G3_RS02845 and SAR11G3_RS05775 and SAR11G3_RS05745 and SAR11G3_RS05765 and SAR11G3_RS02560 and SAR11G3_RS05990 and SAR11G3_RS02160 and SAR11G3_RS05570 and SAR11G3_RS04345 and SAR11G3_RS05720 and SAR11G3_RS05245 and SAR11G3_RS02325 and SAR11G3_RS05735 and SAR11G3_RS05565 and SAR11G3_RS06300 and SAR11G3_RS01970 and SAR11G3_RS05815 and SAR11G3_RS01550 and SAR11G3_RS05710 and SAR11G3_RS05695 and SAR11G3_RS05810 and SAR11G3_RS05115 and SAR11G3_RS05690 and SAR11G3_RS05725 and SAR11G3_RS05410 and SAR11G3_RS05660 and SAR11G3_RS02835 and SAR11G3_RS05730 and SAR11G3_RS05240.
- NADPH + H+ + 14-methyl-3-oxo-pentadecanoyl-ACP <=> NADP + 14-methyl-3-hydroxy-pentadecanoyl-ACP in the cytosol. 14-methyl-3-oxo-pentadecanoyl-ACP:NADP+ oxidoreductase (EC 1.1.1.0), encoded by SAR11G3_RS03805 and SAR11G3_RS04360 and SAR11G3_RS03855.
- H2O + Adenosine 3-5-bisphosphate => Phosphate + AMP in the cytosol. Adenosine 3',5'-bisphosphate 3'-phosphohydrolase (EC 3.1.3.7), encoded by SAR11G3_RS04015.
- ATP + D-Fructose <=> ADP + H+ + D-fructose-6-phosphate in the cytosol. ATP:D-fructose 6-phosphotransferase (EC 2.7.1.1, 2.7.1.4), encoded by SAR11G3_RS01995.
- D-mannose-6-phosphate <=> D-fructose-6-phosphate in the cytosol. D-mannose-6-phosphate aldose-ketose-isomerase (EC 5.3.1.8), encoded by SAR11G3_RS05095.
- D-glucose-6-phosphate <=> D-fructose-6-phosphate in the cytosol. D-glucose-6-phosphate aldose-ketose-isomerase (EC 5.3.1.9), encoded by SAR11G3_RS03050.
- PPi + D-fructose-6-phosphate => Phosphate + H+ + D-fructose-1,6-bisphosphate in the cytosol. diphosphate:D-fructose-6-phosphate 1-phosphotransferase (EC 2.7.1.90), no gene assigned.
- ALCTT <=> 2-Oxo-3-hydroxyisovalerate in the cytosol. 2-Acetolactate methylmutase (EC 5.4.99.3), encoded by SAR11G3_RS00005.
- H2O + 5-Hydroxyisourate => CO2 + H+ + (R)-Allantoin in the cytosol. rxn04132, no gene assigned.
- NADH + H+ + 4-methyl-trans-pent-2-enoyl-ACP => NAD + 4-methyl-pentanoyl-ACP in the cytosol. 4-methyl-trans-pent-2-enoyl-ACP:NAD+ oxidoreductase (A-specific) (EC 1.3.1.0), encoded by SAR11G3_RS01535.
- NADH + H+ + 12-methyl-trans-tridec-2-enoyl-ACP => NAD + 12-methyl-tridecanoyl-ACP in the cytosol. 12-methyl-trans-tridec-2-enoyl-ACP:NAD+ oxidoreductase (A-specific) (EC 1.3.1.0), encoded by SAR11G3_RS01535.
- H+ + Glycerol-3-phosphate + Palmitoyl-CoA => CoA + 1-hexadecanoyl-sn-glycerol 3-phosphate in the cytosol. glycerol-3-phosphate: acyl-coa acyltransferase (16:0) (EC 2.3.1.15), encoded by SAR11G3_RS05405 and SAR11G3_RS05590.
- Palmitoyl-CoA + 1-hexadecanoyl-sn-glycerol 3-phosphate => CoA + 1,2-dihexadecanoyl-sn-glycerol 3-phosphate in the cytosol. palmitoyl-1-acylglycerol-3-phosphate O-acyltransferase (EC 2.3.1.51), encoded by SAR11G3_RS02365.
- 4a-Hydroxytetrahydrobiopterin <=> H2O + Dihydrobiopterin in the cytosol. 4a-hydroxytetrahydrobiopterin hydro-lyase (EC 4.2.1.96), encoded by SAR11G3_RS01785.
- NAD + Dihydrolipoamide <=> NADH + H+ + Lipoamide in the cytosol. Dihydrolipoamide:NAD+ oxidoreductase (EC 1.8.1.4), encoded by SAR11G3_RS02245.
- NADPH + H+ + 6-methyl-3-oxo-heptanoyl-ACP <=> NADP + 6-methyl-3-hydroxy-heptanoyl-ACP in the cytosol. 6-methyl-3-oxo-heptanoyl-ACP:NADP+ oxidoreductase (EC 1.1.1.0), encoded by SAR11G3_RS03805 and SAR11G3_RS04360 and SAR11G3_RS03855.
- NADH + H+ + 8-methyl-trans-non-2-enoyl-ACP => NAD + 8-methyl-nonanoyl-ACP in the cytosol. 8-methyl-trans-non-2-enoyl-ACP:NAD+ oxidoreductase (A-specific) (EC 1.3.1.0), encoded by SAR11G3_RS01535.
- H2O + 5-Hydroxyisourate => CO2 + H+ + Allantoin in the cytosol. rxn04133, no gene assigned.
- NADH + H+ + trans-Octodec-2-enoyl-ACP => NAD + Octodecanoyl-ACP in the cytosol. trans-Octodec-2-enoyl-ACP:NAD+ oxidoreductase (A-specific) (EC 1.3.1.0), encoded by SAR11G3_RS01535.
- NADPH + H+ + 12-methyl-3-oxo-tridecanoyl-ACP <=> NADP + 12-methyl-3-hydroxy-tridecanoyl-ACP in the cytosol. 12-methyl-3-oxo-tridecanoyl-ACP:NADP+ oxidoreductase (EC 1.1.1.0), encoded by SAR11G3_RS03805 and SAR11G3_RS04360 and SAR11G3_RS03855.
- H2O + AIR => 0.5 O2 + Phosphate + H+ + Glycolaldehyde + Toxopyrimidine in the cytosol. 4-amino-5-hydroxymethyl-2-methylpyrimidine synthetase, no gene assigned.
- 2-Oxoglutarate + H+ + Isochorismate => CO2 + Pyruvate + SHCHC in the cytosol. menaquinone biosynthesis protein-related (EC 2.5.1.64, 4.1.1.71, 4.1.3.-), no gene assigned.
- 2 S-Adenosyl-homocysteine + 2 H+ + Theophylline => 2 S-Adenosyl-L-methionine + XAN in the cytosol. rxn12060, no gene assigned.
- H+ + 5-Methylthioadenosine + L-Homoserine => H2O + S-Adenosyl-L-methionine in the cytosol. S-Adenosyl-L-methionine hydrolase (EC 3.3.1.2), no gene assigned.
- 2 Phosphatidylglycerol dioctadecanoyl => Glycerol + Stearoylcardiolipin (B. subtilis) in the cytosol. stearoyl-cardiolipin synthase, no gene assigned.
- NAD + 4-Hydroxy-benzylalcohol => NADH + H+ + p-Hydroxybenzaldehyde in the cytosol. 4-hydroxy-benzyl-alcohol dehydrogenase, no gene assigned.
- H2O + trdox + Peptide-L-methionine <=> trdrd + Peptide-L-methionine (R)-S-oxide in the cytosol. peptide-methionine:thioredoxin-disulfide S-oxidoreductase (EC 1.8.4.12), encoded by SAR11G3_RS01540 and SAR11G3_RS03750.
- H2O2 + trdrd => 2 H2O + trdox in the cytosol. hydrogen peroxide reductase (thioredoxin) (EC 1.11.1.-), encoded by SAR11G3_RS02695.